One subsystem of Gut microbiome atlas model msp_0233, a genome-scale metabolic model of unclassified Lachnoclostridium (metagenomic species pangenome msp_0233): 5 reactions.
The model file names no subsystems; reactions are grouped by the subsystem or pathway that their identifiers have in BiGG, VMH, KEGG or MetaCyc, so a group may be only a fragment of its pathway.

reaction | equation | compartment | EC | gene rule | PMID
(S)-3-Hydroxybutanoyl-CoA hydro-lyase | (S)-3-Hydroxybutyryl-CoA <-> H2O + Crotonyl-CoA | cytosol | 4.2.1.17 | - | -
Butanoyl-CoA:oxygen 2-oxidoreductase | Crotonyl-CoA + FADH2 -> FAD + Butyryl-CoA | cytosol | 1.3.3.6, 1.3.99.2, 1.3.99.3, 1.3.99.- | - | -
Hexanoyl-CoA:(acceptor) 2,3-oxidoreductase | FADH2 + (2E)-Hexenoyl-CoA -> FAD + Hexanoyl-CoA | cytosol | 1.3.3.6, 1.3.99.2, 1.3.99.3, 1.3.99.13, 1.3.99.- | - | -
primary_alcohol:NAD+ oxidoreductase | NADH + H+ + RCHO -> NAD + 1-Alcohol | cytosol | 1.1.1.1, 1.1.1.71 | - | -
Rubredoxin:NAD+ oxidoreductase | NAD + Reduced rubredoxin <-> NADH + H+ + Oxidized rubredoxin | cytosol | 1.18.1.1, 1.18.1.4 | - | -

Subsystem: Fatty Acid Degradation